Tetrahydrofolate biosynthesis in Shimia litoralis

Class: Cofactor biosynthesis. Proteins placed by automatic annotation (unreviewed entries).

Sub-pathway: 7,8-dihydrofolate from 2-amino-4-hydroxy-6-hydroxymethyl-7,8-dihydropteridine diphosphate and 4-aminobenzoate
Step 1 of 2: dihydropteroate synthase (EC 2.5.1.15). Genes: folP (FAP39_05655, A0A4U7N6T0)
  (7,8-dihydropterin-6-yl)methyl diphosphate + 4-aminobenzoate = 7,8-dihydropteroate + diphosphate [RHEA:19949]
Step 2 of 2: tetrahydrofolate synthase (EC 6.3.2.17); dihydrofolate synthase (EC 6.3.2.12). Genes: FAP39_02095 (A0A4U7NBC8)
  (6S)-5,6,7,8-tetrahydrofolyl-(gamma-L-Glu)(n) + L-glutamate + ATP = (6S)-5,6,7,8-tetrahydrofolyl-(gamma-L-Glu)(n+1) + ADP + phosphate + H(+) [RHEA:10580]
  7,8-dihydropteroate + L-glutamate + ATP = 7,8-dihydrofolate + ADP + phosphate + H(+) [RHEA:23584]
  (6R)-5,10-methylenetetrahydrofolyl-(gamma-L-Glu)(n) + L-glutamate + ATP = (6R)-5,10-methylenetetrahydrofolyl-(gamma-L-Glu)(n+1) + ADP + phosphate + H(+) [RHEA:51912]
  10-formyltetrahydrofolyl-(gamma-L-Glu)(n) + L-glutamate + ATP = 10-formyltetrahydrofolyl-(gamma-L-Glu)(n+1) + ADP + phosphate + H(+) [RHEA:51904]

Not placed at a step:
Other members. Genes: folK (FAP39_08060, A0A4V6F212)
